Path2Models BMID000000141541: Carbon fixation in photosynthetic organisms
Organism: Drosophila willistoni
18 reactions and 27 genes.
The model assigns no subsystems; reactions are grouped by the KEGG pathway of their KEGG reaction, so a group may be only a fragment of its pathway. Arrows are two-way because the pipeline did not curate directions.

reaction | equation | compartment | EC | gene rule | PMID
MNXR2184_i: D-fructose-1,6-bisphosphate D-glyceraldehyde-3-phosphate-lyase (glycerone-phosphate-forming) | D-fructofuranose 1,6-bisphosphate(4-) ⇌ D-glyceraldehyde 3-phosphate + glycerone phosphate | intracellular | 4.1.2.13 | LOC6651285 [Dwil_GK13312] or Ald1 [Dwil_GK13316] | -
MNXR2549_i: D-glyceraldehyde-3-phosphate:NAD+ oxidoreductase (phosphorylating) | H(+) + NADH(2-) + 3-phosphonato-D-glyceroyl phosphate(4-) ⇌ D-glyceraldehyde 3-phosphate + NAD(+) + phosphate | intracellular | 1.2.1.12, 1.2.1.13, 1.2.1.59 | Gapdh2 [Dwil_GK17768] or LOC6640100 [Dwil_GK21310] | -
MNXR5115_i: D-glyceraldehyde-3-phosphate aldose-ketose-isomerase | glycerone phosphate ⇌ D-glyceraldehyde 3-phosphate | intracellular | 5.3.1.1 | Tpi [Dwil_GK13151] | -
MNXR56324_i: Sedoheptulose-7-phosphate:D-glyceraldehyde-3-phosphate glycolaldehyde transferase | sedoheptulose 7-phosphate(2-) + D-glyceraldehyde 3-phosphate ⇌ D-xylulose 5-phosphate(2-) + D-ribose 5-phosphate | intracellular | 2.2.1.1 | LOC6651545 [Dwil_GK13217] | -
MNXR55894_i: D-ribose-5-phosphate aldose-ketose-isomerase | D-ribulose 5-phosphate(2-) ⇌ D-ribose 5-phosphate | intracellular | 5.3.1.20, 5.3.1.6 | Rpi [Dwil_GK19561] | -
MNXR4653_i: D-Ribulose-5-phosphate 3-epimerase | D-xylulose 5-phosphate(2-) ⇌ D-ribulose 5-phosphate(2-) | intracellular | 5.1.3.1 | Rpe [Dwil_GK17799] | -
MNXR35646_i: D-Fructose 6-phosphate:D-glyceraldehyde-3-phosphate glycolaldehyde transferase | D-xylulose 5-phosphate(2-) + D-erythrose 4-phosphate(2-) ⇌ D-glyceraldehyde 3-phosphate + beta-D-fructofuranose 6-phosphate(2-) | intracellular | 2.2.1.1 | LOC6651545 [Dwil_GK13217] | -
MNXR2550_i: D-glyceraldehyde-3-phosphate:NADP+ oxidoreductase (phosphorylating) | H(+) + 3-phosphonato-D-glyceroyl phosphate(4-) + NADPH ⇌ NADP(+) + D-glyceraldehyde 3-phosphate + phosphate | intracellular | 1.2.1.13, 1.2.1.59 | Gapdh2 [Dwil_GK17768] or LOC6640100 [Dwil_GK21310] | -
MNXR3471_i: (S)-Malate:NADP+ oxidoreductase(oxaloacetate-decarboxylating) | CO(2) + pyruvate + NADPH ⇌ NADP(+) + (S)-malate | intracellular | 1.1.1.38, 1.1.1.39, 1.1.1.40, 4.1.1.3 | Men [Dwil_GK10867] or Men-b [Dwil_GK11883] or LOC6640257 [Dwil_GK21603] or LOC6640141 [Dwil_GK21699] | -
MNXR3464_i: (S)-malate:NAD+ oxidoreductase | H(+) + NADH(2-) + oxaloacetate ⇌ NAD(+) + (S)-malate | intracellular | 1.1.1.299, 1.1.1.37, 1.1.1.38 | LOC6643426 [Dwil_GK22135] or LOC6643427 [Dwil_GK22161] or Mdh2 [Dwil_GK22386] or Mdh1 [Dwil_GK23502] | -
MNXR3470_i: (S)-malate:NAD+ oxidoreductase (decarboxylating) | NAD(+) + (S)-malate ⇌ NADH(2-) + CO(2) + pyruvate | intracellular | 1.1.1.38, 1.1.1.39, 1.1.1.40, 4.1.1.3 | Men [Dwil_GK10867] or Men-b [Dwil_GK11883] or LOC6640257 [Dwil_GK21603] or LOC6640141 [Dwil_GK21699] | -
MNXR4383_i: ATP:oxaloacetate carboxy-lyase (transphosphorylating;phosphoenolpyruvate-forming) | CO(2) + ADP + phosphoenolpyruvate ⇌ ATP + oxaloacetate | intracellular | 4.1.1.49 | LOC6646195 [Dwil_GK17956] or LOC6646196 [Dwil_GK17957] | -
MNXR32641_i: L-Aspartate:2-oxoglutarate aminotransferase | oxaloacetate + L-glutamate ⇌ 2-oxoglutarate + L-aspartate(1-) | intracellular | 2.6.1.1 | Got1 [Dwil_GK21961] or Got2 [Dwil_GK24813] or LOC6652997 [Dwil_GK17070] | -
MNXR32635_i: L-Alanine:2-oxoglutarate aminotransferase | pyruvate + L-glutamate ⇌ 2-oxoglutarate + L-alanine zwitterion | intracellular | 2.6.1.2 | LOC6652997 [Dwil_GK17070] or Agxt [Dwil_GK20138] or LOC6645706 [Dwil_GK20568] or Got1 [Dwil_GK21961] or Got2 [Dwil_GK24813] | -
MNXR4381_i: phosphate:oxaloacetate carboxy-lyase (adding phosphate;phosphoenolpyruvate-forming) | H(+) + oxaloacetate + phosphate ⇌ CO(2) + H2O + phosphoenolpyruvate | intracellular | 4.1.1.31 | LOC6646195 [Dwil_GK17956] or LOC6646196 [Dwil_GK17957] | -
MNXR39683_i: D-Fructose-1,6-bisphosphate 1-phosphohydrolase | H2O + D-fructofuranose 1,6-bisphosphate(4-) ⇌ beta-D-fructofuranose 6-phosphate(2-) + phosphate | intracellular | 3.1.3.11 | fbp [Dwil_GK15219] or Pfk [Dwil_GK21487] | -
MNXR2186_i: Sedoheptulose 1,7-bisphosphate D-glyceraldehyde-3-phosphate-lyase | D-erythrose 4-phosphate(2-) + glycerone phosphate ⇌ sedoheptulose 1,7-bisphosphate(4-) | intracellular | 4.1.2.-, 4.1.2.13 | LOC6651285 [Dwil_GK13312] or Ald1 [Dwil_GK13316] | -
MNXR4189_i: ATP:3-phospho-D-glycerate 1-phosphotransferase | 3-phosphonato-D-glyceroyl phosphate(4-) + ADP ⇌ 3-phospho-D-glycerate + ATP | intracellular | 2.7.2.3 | Pgk [Dwil_GK24482] or LOC6644314 [Dwil_GK24483] | -